# RNA biosynthesis > RNA polymerase II-dependent transcription > transcription initiation > TATA box-binding protein (TBP) regulation > NC2 regulator heterodimer > component beta

Organism: Salvia bowleyana
Source: MapMan bin assignment (PLAZA 5.0)

Genes assigned to this bin (1):
- SalBow1G3465

Identifier: 15.3.3.6.1.2
Parent bin: RNA biosynthesis > RNA polymerase II-dependent transcription > transcription initiation > TATA box-binding protein (TBP) regulation > NC2 regulator heterodimer
